Pathway: RNA polymerase - Methanosarcina vacuolata
KEGG pathway mvc03020
Organism: Methanosarcina vacuolata (Prokaryotes > Archaea > Methanobacteriota > Methanosarcina)
Genes are placed on KEGG's reference pathway by orthology. The organism may not use every step.
Class: Genetic Information Processing > Transcription

[Genes]
* MSVAZ_2402: DNA-directed RNA polymerase subunit B' [K03044; EC 2.7.7.6]
* MSVAZ_2403: DNA-directed RNA polymerase subunit B'' [K03045; EC 2.7.7.6]
* MSVAZ_2401: DNA-directed RNA polymerase subunit A' [K03041; EC 2.7.7.6]
* MSVAZ_2400: DNA-directed RNA polymerase subunit A'' [K03042; EC 2.7.7.6]
* MSVAZ_0860: DNA-directed RNA polymerase subunit D [K03047; EC 2.7.7.6]
* MSVAZ_2568: DNA-directed RNA polymerase subunit L [K03056; EC 2.7.7.6]
* MSVAZ_0650: DNA-directed RNA polymerase subunit E' [K03049; EC 2.7.7.6]
* MSVAZ_2178: DNA-directed RNA polymerase subunit F [K03051; EC 2.7.7.6]
* MSVAZ_2404: DNA-directed RNA polymerase subunit H [K03053; EC 2.7.7.6]
* MSVAZ_0532: DNA-directed RNA polymerase subunit K [K03055; EC 2.7.7.6]
* MSVAZ_0533: DNA-directed RNA polymerase subunit N [K03058; EC 2.7.7.6]
* MSVAZ_1157: DNA-directed RNA polymerase subunit P [K03059; EC 2.7.7.6]
